Organism: Bifidobacterium choerinum. Proteins placed by automatic annotation (unreviewed entries).

Sub-pathway: L-histidine from 5-phospho-alpha-D-ribose 1-diphosphate
Step 1 of 9: ATP phosphoribosyltransferase (EC 2.4.2.17). Genes: hisG (BCHO_1185, A0A087AEF3)
  1-(5-phospho-beta-D-ribosyl)-ATP + diphosphate = 5-phospho-alpha-D-ribose 1-diphosphate + ATP [RHEA:18473]
Step 2 of 9: phosphoribosyl-ATP diphosphatase (EC 3.6.1.31). Genes: hisE (BCHO_1184, A0A087AEF2)
  1-(5-phospho-beta-D-ribosyl)-ATP + H2O = 1-(5-phospho-beta-D-ribosyl)-5'-AMP + diphosphate + H(+) [RHEA:22828]
Step 3 of 9: phosphoribosyl-AMP cyclohydrolase (EC 3.5.4.19); phosphoribosyl-ATP diphosphatase (EC 3.6.1.31). Genes: hisI (BCHO_1174, A0A087AEE4)
  1-(5-phospho-beta-D-ribosyl)-5'-AMP + H2O = 1-(5-phospho-beta-D-ribosyl)-5-[(5-phospho-beta-D-ribosylamino)methylideneamino]imidazole-4-carboxamide [RHEA:20049]
  1-(5-phospho-beta-D-ribosyl)-ATP + H2O = 1-(5-phospho-beta-D-ribosyl)-5'-AMP + diphosphate + H(+) [RHEA:22828]
Step 5 of 9: imidazole glycerol-phosphate synthase (EC 4.3.2.10). Genes: hisF (BCHO_1173, A0A087AEE3)
  5-[(5-phospho-1-deoxy-D-ribulos-1-ylimino)methylamino]-1-(5-phospho-beta-D-ribosyl)imidazole-4-carboxamide + L-glutamine = D-erythro-1-(imidazol-4-yl)glycerol 3-phosphate + 5-amino-1-(5-phospho-beta-D-ribosyl)imidazole-4-carboxamide + L-glutamate + H(+) [RHEA:24793]
Step 5 of 9: imidazole glycerol-phosphate synthase (EC 4.3.2.10); glutaminase (EC 3.5.1.2). Genes: hisH (BCHO_0366, A0A087AHN2)
  5-[(5-phospho-1-deoxy-D-ribulos-1-ylimino)methylamino]-1-(5-phospho-beta-D-ribosyl)imidazole-4-carboxamide + L-glutamine = D-erythro-1-(imidazol-4-yl)glycerol 3-phosphate + 5-amino-1-(5-phospho-beta-D-ribosyl)imidazole-4-carboxamide + L-glutamate + H(+) [RHEA:24793]
  L-glutamine + H2O = L-glutamate + NH4(+) [RHEA:15889]
Step 6 of 9: imidazoleglycerol-phosphate dehydratase (EC 4.2.1.19). Genes: hisB (BCHO_0368, A0A087AHN4)
  D-erythro-1-(imidazol-4-yl)glycerol 3-phosphate = 3-(imidazol-4-yl)-2-oxopropyl phosphate + H2O [RHEA:11040]
Step 7 of 9: histidinol-phosphate transaminase (EC 2.6.1.9). Genes: hisC (BCHO_0369, A0A087AHN5)
  L-histidinol phosphate + 2-oxoglutarate = 3-(imidazol-4-yl)-2-oxopropyl phosphate + L-glutamate [RHEA:23744]
Step 9 of 9: histidinol dehydrogenase (EC 1.1.1.23). Genes: hisD (BCHO_0370, A0A087AHN6)
  L-histidinol + 2 NAD(+) + H2O = L-histidine + 2 NADH + 3 H(+) [RHEA:20641]

Pathway: L-histidine biosynthesis (amino-acid biosynthesis) in Bifidobacterium choerinum.
